UMP biosynthesis via salvage pathway in Hymenobacter qilianensis

Class: Pyrimidine metabolism. Proteins placed by automatic annotation (unreviewed entries).

Other members. Genes: H9L05_10950 (A0A7H0GR01)
